EMBL GEMs Streptacidiphilus melanogenes NBRC 103184: Tyrosine metabolism
Organism: Streptacidiphilus melanogenes NBRC 103184
6 reactions and 5 genes.
The model file names no subsystems; reactions are grouped by the subsystem or pathway that their identifiers have in BiGG, VMH, KEGG or MetaCyc, so a group may be only a fragment of its pathway.

- 3-(4-Hydroxyphenyl)pyruvate + O2 -> CO2 + Homogentisate in the cytosol. 4 Hydroxyphenylpyruvateoxygen oxidoreductase (EC 1.13.11.27), encoded by WP_042385752.1.
- O2 + Homogentisate -> H+ + 4 Maleylacetoacetate in the cytosol. Homogentisateoxygen 1 2 oxidoreductase  decyclizing (EC 1.13.11.5), encoded by WP_084725640.1.
- 4 Maleylacetoacetate -> 4 Fumarylacetoacetate in the cytosol. Maleylacetoacetate isomerase (EC 5.2.1.2), no gene assigned.
- H2O + 4 Fumarylacetoacetate -> Acetoacetate + Fumarate + H+ in the cytosol. Fumarylacetoacetase (EC 3.7.1.2), encoded by WP_042387756.1.
- 5-Carboxymethyl-2-hydroxymuconate -> 5-Carboxy-2-oxohept-3-enedioate in the cytosol. 5 carboxymethyl 2 hydroxymuconate delta isomerase (EC 5.3.3.10), no gene assigned.
- 2-Hydroxyhepta-2-4-dienedioate <-> 2-Oxohept-3-ene-1,7-dioate in the cytosol. 2-hydroxyhepta-2,4-diene-1,7-dioate isomerase, encoded by WP_042381928.1 or WP_042384506.1.